Pathway: Arginine and proline metabolism - Ptychodera flava
KEGG pathway pfll00330
Organism: Ptychodera flava (Eukaryotes > Animals > other Deuterostomes > Hemichordates)
Genes are placed on KEGG's reference pathway by orthology. The organism may not use every step.
Class: Metabolism > Amino acid metabolism

[Proline metabolism (module M00972, complete in this genome)]
Step 1: L-Ornithine <=> L-Glutamate 5-semialdehyde. L-Ornithine + 2-Oxoglutarate <=> L-Glutamate 5-semialdehyde + L-Glutamate (R00667, EC 2.6.1.13). Catalysed by ornithine--oxo-acid transaminase: 139120872.
Step 2: L-Glutamate 5-semialdehyde <=> (S)-1-Pyrroline-5-carboxylate. L-Glutamate 5-semialdehyde <=> (S)-1-Pyrroline-5-carboxylate + H2O (R03314). Non-enzymatic.
Step 3: (S)-1-Pyrroline-5-carboxylate <=> L-Proline. L-Proline + NAD+ <=> (S)-1-Pyrroline-5-carboxylate + NADH + H+ (R01248, EC 1.5.1.2). Catalysed by pyrroline-5-carboxylate reductase: 139116143. Alternatively: L-Proline + NADP+ <=> (S)-1-Pyrroline-5-carboxylate + NADPH + H+ (R01251, EC 1.5.1.2). Catalysed by pyrroline-5-carboxylate reductase: 139116143.
Step 4: L-Proline => (S)-1-Pyrroline-5-carboxylate. L-Proline + Quinone <=> (S)-1-Pyrroline-5-carboxylate + Hydroquinone (R01253, EC 1.5.5.2). Catalysed by proline dehydrogenase: 139145813.

[Creatine pathway (module M00047, complete in this genome)]
Step 1: L-Arginine <=> Guanidinoacetate. L-Arginine + Glycine <=> L-Ornithine + Guanidinoacetate (R00565, EC 2.1.4.1). Catalysed by glycine amidinotransferase: 139127918, 139127958.
Step 2: Guanidinoacetate => Creatine. S-Adenosyl-L-methionine + Guanidinoacetate <=> S-Adenosyl-L-homocysteine + Creatine (R01883, EC 2.1.1.2). Catalysed by guanidinoacetate N-methyltransferase: 139128119, 139128141.
Step 3: Creatine => Phosphocreatine. ATP + Creatine <=> ADP + Phosphocreatine (R01881, EC 2.7.3.2). Catalysed by creatine kinase: 139117524, 139121239, 139144261.
Step 4: Phosphocreatine => Creatinine. Phosphocreatine <=> Creatinine + Orthophosphate (R07420). Non-enzymatic.

[Proline biosynthesis, glutamate => proline (module M00015, complete in this genome)]
Step 1: L-Glutamate => L-Glutamyl 5-phosphate. ATP + L-Glutamate <=> ADP + L-Glutamyl 5-phosphate (R00239, EC 2.7.2.11). Catalysed by delta-1-pyrroline-5-carboxylate synthetase: 139119747.
Step 2: L-Glutamyl 5-phosphate => L-Glutamate 5-semialdehyde. L-Glutamate 5-semialdehyde + Orthophosphate + NADP+ <=> L-Glutamyl 5-phosphate + NADPH + H+ (R03313, EC 1.2.1.41). Catalysed by delta-1-pyrroline-5-carboxylate synthetase: 139119747.
Step 3: L-Glutamate 5-semialdehyde <=> (S)-1-Pyrroline-5-carboxylate. L-Glutamate 5-semialdehyde <=> (S)-1-Pyrroline-5-carboxylate + H2O (R03314). Non-enzymatic.
Step 4: (S)-1-Pyrroline-5-carboxylate <=> L-Proline. Reaction R01251 (139116143), as in step 3 of module M00972.

[Polyamine biosynthesis, arginine => ornithine => putrescine (module M00134, complete in this genome)]
Step 1: L-Arginine => L-Ornithine. L-Arginine + H2O <=> L-Ornithine + Urea (R00551, EC 3.5.3.1). Catalysed by arginase: 139117738, 139117743, 139150040.
Step 2: L-Ornithine => Putrescine. L-Ornithine <=> Putrescine + CO2 (R00670, EC 4.1.1.17). Catalysed by ornithine decarboxylase: 139133965, 139134163.

[GABA biosynthesis, eukaryotes, putrescine => GABA (module M00135, complete in this genome)]
Step 1: Putrescine => N-Acetylputrescine. Reaction R01156. No gene is listed for this step.
Step 2: N-Acetylputrescine => N4-Acetylaminobutanal. N-Acetylputrescine + H2O + Oxygen <=> N4-Acetylaminobutanal + Ammonia + Hydrogen peroxide (R04025, EC 1.4.3.4). Catalysed by monoamine oxidase: 139118418, 139131369, 139131477, 139147010, 139147011, 139147494, 139147495, 139147497, 139147498, 139147499, 139147504, 139147935, 139151661.
Step 3: N4-Acetylaminobutanal => 4-Acetamidobutanoate. N4-Acetylaminobutanal + NAD+ + H2O <=> 4-Acetamidobutanoate + NADH + H+ (R05050, EC 1.2.1.3). Catalysed by aldehyde dehydrogenase (NAD+): 139122787, 139143560, 139143561, 139143563, 139143576; aldehyde dehydrogenase family 9 member A1: 139114435; aldehyde dehydrogenase family 7 member A1: 139121057.
Step 4: 4-Acetamidobutanoate => 4-Aminobutanoate. Reaction R01987. No gene is listed for this step.

[Polyamine biosynthesis, arginine => agmatine => putrescine => spermidine (module M00133, partly present)]
Step 1: L-Arginine => Agmatine. Reaction R00566. No gene is listed for this step.
Step 2: Agmatine => Putrescine. Reaction R01157. No gene is listed for this step.
Step 3: New starting compound: S-Adenosyl-L-methionine => S-Adenosylmethioninamine. S-Adenosyl-L-methionine + H+ <=> S-Adenosylmethioninamine + CO2 (R00178, EC 4.1.1.50). Catalysed by S-adenosylmethionine decarboxylase: 139142428, 139142437.
Step 4: S-Adenosylmethioninamine + Putrescine => Spermidine. S-Adenosylmethioninamine + Putrescine <=> 5'-Methylthioadenosine + Spermidine (R01920, EC 2.5.1.16). Catalysed by spermidine synthase: 139136540.

[Further reactions]
L-Glutamate 5-semialdehyde => L-Glutamate. L-Glutamate 5-semialdehyde + NADP+ + H2O <=> L-Glutamate + NADPH + H+ (R13148, EC 1.2.1.88). Catalysed by 1-pyrroline-5-carboxylate dehydrogenase: 139137597.
L-Arginine => N(omega)-Hydroxyarginine. L-Arginine + Oxygen + NADPH + H+ <=> N(omega)-Hydroxyarginine + NADP+ + H2O (R00558, EC 1.14.13.39). Catalysed by nitric-oxide synthase, brain: 139142700.
N(omega)-Hydroxyarginine => Nitric oxide. NADPH + 2 N(omega)-Hydroxyarginine + 2 Oxygen + H+ <=> NADP+ + 2 Nitric oxide + 2 L-Citrulline + 2 H2O (R00111, EC 1.14.13.39). Catalysed by nitric-oxide synthase, brain: 139142700.
4-Guanidinobutanamide => 4-Guanidinobutanoate. 4-Guanidinobutanamide + H2O <=> 4-Guanidinobutanoate + Ammonia (R03180, EC 3.5.1.4). Catalysed by amidase: 139134393, 139134395, 139135207, 139135214, 139135215, 139135216, 139135222, 139135226, 139135231, 139135232, 139135233, 139135234, 139135235.
4-Guanidinobutanoate <=> 4-Aminobutanoate. 4-Guanidinobutanoate + H2O <=> 4-Aminobutanoate + Urea (R01990, EC 3.5.3.7). Catalysed by taurocyamine/4-guanidinobutanoate/3-guanidinopropanoate hydrolase: 139116903, 139117952.
4-Aminobutanoate => 4-Guanidinobutanoate. L-Arginine + 4-Aminobutanoate <=> L-Ornithine + 4-Guanidinobutanoate (R01989, EC 2.1.4.1). Catalysed by glycine amidinotransferase: 139127918, 139127958.
4-Aminobutanoate => Homocarnosine. Homocarnosine + H2O <=> 4-Aminobutanoate + L-Histidine (R01992, EC 3.4.13.18). Catalysed by cytosolic nonspecific dipeptidase: 139138416.
4-Aminobutyraldehyde => 4-Aminobutanoate. 4-Aminobutyraldehyde + NADP+ + H2O <=> 4-Aminobutanoate + NADPH + H+ (R01986, EC 1.2.1.3). Catalysed by aldehyde dehydrogenase (NAD+): 139122787, 139143560, 139143561, 139143563, 139143576; aldehyde dehydrogenase family 9 member A1: 139114435; aldehyde dehydrogenase family 7 member A1: 139121057.
4-Aminobutyraldehyde => 4-Aminobutanoate. 4-Aminobutyraldehyde + NAD+ + H2O <=> 4-Aminobutanoate + NADH + H+ (R02549, EC 1.2.1.3). Catalysed by aldehyde dehydrogenase (NAD+): 139122787, 139143560, 139143561, 139143563, 139143576; aldehyde dehydrogenase family 9 member A1: 139114435; aldehyde dehydrogenase family 7 member A1: 139121057.
Putrescine => N-Acetylputrescine. Acetyl-CoA + Putrescine <=> CoA + N-Acetylputrescine (R01154, EC 2.3.1.57). Catalysed by diamine N-acetyltransferase: 139118372, 139141255.
Spermidine => 4-Aminobutyraldehyde. Spermidine + Oxygen + H2O <=> 1,3-Diaminopropane + 4-Aminobutyraldehyde + Hydrogen peroxide (R01914, EC 1.5.3.14). Catalysed by polyamine oxidase: 139141668, 139149642, 139150357, 139150368.
S-Adenosylmethioninamine + Spermidine => Spermine. S-Adenosylmethioninamine + Spermidine <=> 5'-Methylthioadenosine + Spermine (R02869, EC 2.5.1.22). Catalysed by spermine synthase: 139142831.
Spermine => Spermidine. Spermine + Oxygen + H2O <=> Spermidine + 3-Aminopropanal + Hydrogen peroxide (R09076, EC 1.5.3.16). Catalysed by spermine oxidase: 139127847; polyamine oxidase: 139141668, 139149642, 139150357, 139150368.
L-Glutamate 5-semialdehyde => L-Glutamate. L-Glutamate 5-semialdehyde + NAD+ + H2O <=> L-Glutamate + NADH + H+ (R00245, EC 1.2.1.88). Catalysed by 1-pyrroline-5-carboxylate dehydrogenase: 139137597.
(S)-1-Pyrroline-5-carboxylate => L-Glutamate. (S)-1-Pyrroline-5-carboxylate + NAD+ + 2 H2O <=> L-Glutamate + NADH + H+ (R00707, EC 1.2.1.88). Catalysed by 1-pyrroline-5-carboxylate dehydrogenase: 139137597.
L-Proline => Hydroxyproline. L-Proline + 2-Oxoglutarate + Oxygen <=> Hydroxyproline + Succinate + CO2 (R01252, EC 1.14.11.2). Catalysed by prolyl 4-hydroxylase: 139122864, 139130490, 139130807, 139131433, 139131434.
Hydroxyproline => L-1-Pyrroline-3-hydroxy-5-carboxylate. Hydroxyproline + Quinone <=> L-1-Pyrroline-3-hydroxy-5-carboxylate + Hydroquinone (R03295, EC 1.5.5.3). Catalysed by hydroxyproline dehydrogenase: 139145470.
L-1-Pyrroline-3-hydroxy-5-carboxylate => Hydroxyproline. Hydroxyproline + NAD+ <=> L-1-Pyrroline-3-hydroxy-5-carboxylate + NADH + H+ (R03291, EC 1.5.1.2). Catalysed by pyrroline-5-carboxylate reductase: 139116143.
L-1-Pyrroline-3-hydroxy-5-carboxylate => Hydroxyproline. Hydroxyproline + NADP+ <=> L-1-Pyrroline-3-hydroxy-5-carboxylate + NADPH + H+ (R03293, EC 1.5.1.2). Catalysed by pyrroline-5-carboxylate reductase: 139116143.
L-4-Hydroxyglutamate semialdehyde => L-erythro-4-Hydroxyglutamate. L-erythro-4-Hydroxyglutamate + NADH + H+ <=> L-4-Hydroxyglutamate semialdehyde + NAD+ + H2O (R05051, EC 1.2.1.88). Catalysed by 1-pyrroline-5-carboxylate dehydrogenase: 139137597.
L-erythro-4-Hydroxyglutamate => (4R)-4-Hydroxy-2-oxoglutarate. L-erythro-4-Hydroxyglutamate + 2-Oxoglutarate <=> (4R)-4-Hydroxy-2-oxoglutarate + L-Glutamate (R05052, EC 2.6.1.1). Catalysed by aspartate aminotransferase, cytoplasmic: 139120818; aspartate aminotransferase, mitochondrial: 139147706.
(4R)-4-Hydroxy-2-oxoglutarate => Glyoxylate + Pyruvate. (4R)-4-Hydroxy-2-oxoglutarate <=> Pyruvate + Glyoxylate (R00471, EC 4.1.3.16). Catalysed by 4-hydroxy-2-oxoglutarate aldolase: 139119689.
L-1-Pyrroline-3-hydroxy-5-carboxylate => L-erythro-4-Hydroxyglutamate. L-1-Pyrroline-3-hydroxy-5-carboxylate + NAD+ + 2 H2O <=> L-erythro-4-Hydroxyglutamate + NADH + H+ (R04444, EC 1.2.1.88). Catalysed by 1-pyrroline-5-carboxylate dehydrogenase: 139137597.
L-1-Pyrroline-3-hydroxy-5-carboxylate => L-erythro-4-Hydroxyglutamate. L-1-Pyrroline-3-hydroxy-5-carboxylate + NADP+ + 2 H2O <=> L-erythro-4-Hydroxyglutamate + NADPH + H+ (R04445, EC 1.2.1.88). Catalysed by 1-pyrroline-5-carboxylate dehydrogenase: 139137597.
Peptide => L-Proline. Peptide + H2O <=> L-Proline + Peptide (R00135, EC 3.4.11.5). Catalysed by proline iminopeptidase: 139140915; cytosol aminopeptidase: 139119831.
trans-3-Hydroxy-L-proline => 1-Pyrroline-2-carboxylate. trans-3-Hydroxy-L-proline <=> 1-Pyrroline-2-carboxylate + H2O (R04374, EC 4.2.1.77). Catalysed by trans-L-3-hydroxyproline dehydratase: 139148407, 139149592.

[Modules complete in this genome]
Polyamine biosynthesis, arginine => ornithine => putrescine (M00134)
GABA biosynthesis, eukaryotes, putrescine => GABA (M00135)
Creatine pathway (M00047)
Proline biosynthesis, glutamate => proline (M00015)
Proline degradation, proline => glutamate (M00970)
Proline metabolism (M00972)
